# Zpz_sc00369.1.g00010.1.sm.mkhc targets

Organism: Zoysia pacifica
Source: PlantRegMap

Genes with the motif in their promoter (458):
Zpz_sc00002.1.g00010.1.sm.mk, Zpz_sc00002.1.g00600.1.sm.mk, Zpz_sc00002.1.g01660.1.am.mk, Zpz_sc00003.1.g00370.1.am.mk, Zpz_sc00003.1.g01350.1.am.mk, Zpz_sc00004.1.g00900.1.sm.mk, Zpz_sc00004.1.g01170.1.am.mk, Zpz_sc00007.1.g00470.1.sm.mk, Zpz_sc00011.1.g00170.1.am.mk, Zpz_sc00012.1.g00610.1.sm.mkhc, Zpz_sc00013.1.g00460.1.sm.mkhc, Zpz_sc00014.1.g00370.1.am.mk, Zpz_sc00014.1.g00380.1.sm.mk, Zpz_sc00014.1.g00680.1.am.mk, Zpz_sc00016.1.g00780.1.am.mk, Zpz_sc00016.1.g01160.1.sm.mkhc, Zpz_sc00016.1.g01170.1.sm.mk, Zpz_sc00017.1.g01340.1.am.mk, Zpz_sc00017.1.g01460.1.am.mk, Zpz_sc00020.1.g00860.1.am.mk, Zpz_sc00020.1.g01120.1.am.mk, Zpz_sc00021.1.g00440.1.sm.mk, Zpz_sc00027.1.g00390.1.am.mk, Zpz_sc00027.1.g00400.1.am.mk, Zpz_sc00029.1.g00610.1.am.mk,
Zpz_sc00030.1.g00450.1.am.mk, Zpz_sc00031.1.g00830.1.am.mk, Zpz_sc00031.1.g01090.1.am.mk, Zpz_sc00039.1.g00760.1.sm.mk, Zpz_sc00040.1.g00050.1.sm.mk, Zpz_sc00041.1.g00150.1.sm.mk, Zpz_sc00042.1.g00030.1.sm.mkhc, Zpz_sc00043.1.g00150.1.sm.mk, Zpz_sc00043.1.g00320.1.sm.mk, Zpz_sc00048.1.g00180.1.sm.mk, Zpz_sc00049.1.g00090.1.am.mk, Zpz_sc00054.1.g00290.1.am.mk, Zpz_sc00055.1.g00070.1.sm.mk, Zpz_sc00058.1.g00820.1.sm.mkhc, Zpz_sc00073.1.g00290.1.am.mkhc, Zpz_sc00077.1.g00510.1.sm.mkhc, Zpz_sc00079.1.g00510.1.am.mk, Zpz_sc00088.1.g00300.1.am.mk, Zpz_sc00090.1.g00130.1.sm.mkhc, Zpz_sc00092.1.g00340.1.sm.mk, Zpz_sc00092.1.g00360.1.am.mk, Zpz_sc00095.1.g00100.1.am.mk, Zpz_sc00096.1.g00400.1.sm.mk, Zpz_sc00108.1.g00540.1.sm.mkhc, Zpz_sc00109.1.g00270.1.sm.mk,
Zpz_sc00111.1.g00550.1.sm.mk, Zpz_sc00111.1.g00560.1.am.mk, Zpz_sc00113.1.g00350.1.am.mk, Zpz_sc00115.1.g00070.1.sm.mk, Zpz_sc00115.1.g00480.1.sm.mkhc, Zpz_sc00115.1.g00530.1.sm.mk, Zpz_sc00119.1.g00620.1.am.mk, Zpz_sc00120.1.g00830.1.sm.mk, Zpz_sc00134.1.g00370.1.sm.mk, Zpz_sc00137.1.g00240.1.am.mk, Zpz_sc00146.1.g00030.1.am.mk, Zpz_sc00155.1.g00050.1.sm.mkhc, Zpz_sc00155.1.g00240.1.sm.mk, Zpz_sc00158.1.g00160.1.am.mk, Zpz_sc00158.1.g00530.1.sm.mkhc, Zpz_sc00165.1.g00180.1.am.mk, Zpz_sc00165.1.g00620.1.am.mk, Zpz_sc00168.1.g00400.1.sm.mkhc, Zpz_sc00168.1.g00410.1.am.mk, Zpz_sc00169.1.g00150.1.am.mk, Zpz_sc00175.1.g00580.1.am.mk, Zpz_sc00180.1.g00320.1.am.mk, Zpz_sc00186.1.g00230.1.sm.mkhc, Zpz_sc00187.1.g00470.1.am.mkhc, Zpz_sc00190.1.g00070.1.am.mk,
Zpz_sc00194.1.g00640.1.sm.mkhc, Zpz_sc00200.1.g00120.1.am.mk, Zpz_sc00200.1.g00470.1.sm.mk, Zpz_sc00223.1.g00130.1.am.mk, Zpz_sc00229.1.g00060.1.am.mk, Zpz_sc00234.1.g00470.1.sm.mkhc, Zpz_sc00238.1.g00040.1.am.mk, Zpz_sc00240.1.g00100.1.sm.mkhc, Zpz_sc00241.1.g00410.1.am.mk, Zpz_sc00242.1.g00200.1.sm.mkhc, Zpz_sc00245.1.g00170.1.am.mk, Zpz_sc00261.1.g00150.1.sm.mk, Zpz_sc00264.1.g00130.1.sm.mkhc, Zpz_sc00266.1.g00130.1.sm.mkhc, Zpz_sc00267.1.g00160.1.sm.mk, Zpz_sc00274.1.g00020.1.am.mk, Zpz_sc00281.1.g00030.1.am.mk, Zpz_sc00281.1.g00090.1.sm.mk, Zpz_sc00284.1.g00250.1.sm.mkhc, Zpz_sc00289.1.g00260.1.am.mk, Zpz_sc00298.1.g00150.1.am.mk, Zpz_sc00309.1.g00190.1.am.mk, Zpz_sc00312.1.g00040.1.am.mk, Zpz_sc00313.1.g00360.1.am.mk, Zpz_sc00313.1.g00370.1.sm.mk,
Zpz_sc00316.1.g00050.1.sm.mk, Zpz_sc00319.1.g00100.1.am.mk, Zpz_sc00334.1.g00170.1.am.mk, Zpz_sc00344.1.g00270.1.sm.mkhc, Zpz_sc00344.1.g00340.1.sm.mk, Zpz_sc00348.1.g00010.1.am.mk, Zpz_sc00352.1.g00200.1.sm.mkhc, Zpz_sc00355.1.g00330.1.am.mk, Zpz_sc00368.1.g00010.1.am.mk, Zpz_sc00368.1.g00020.1.sm.mkhc, Zpz_sc00371.1.g00210.1.sm.mkhc, Zpz_sc00372.1.g00430.1.sm.mkhc, Zpz_sc00375.1.g00390.1.sm.mk, Zpz_sc00394.1.g00110.1.sm.mkhc, Zpz_sc00394.1.g00160.1.am.mk, Zpz_sc00395.1.g00160.1.am.mkhc, Zpz_sc00398.1.g00020.1.am.mk, Zpz_sc00410.1.g00310.1.am.mkhc, Zpz_sc00412.1.g00290.1.sm.mk, Zpz_sc00417.1.g00040.1.sm.mk, Zpz_sc00429.1.g00300.1.am.mk, Zpz_sc00429.1.g00320.1.sm.mkhc, Zpz_sc00431.1.g00080.1.sm.mkhc, Zpz_sc00434.1.g00070.1.am.mkhc, Zpz_sc00434.1.g00080.1.sm.mkhc,
Zpz_sc00443.1.g00350.1.am.mk, Zpz_sc00443.1.g00360.1.am.mk, Zpz_sc00459.1.g00390.1.am.mk, Zpz_sc00460.1.g00120.1.sm.mk, Zpz_sc00479.1.g00010.1.sm.mk, Zpz_sc00485.1.g00200.1.am.mk, Zpz_sc00485.1.g00210.1.sm.mk, Zpz_sc00495.1.g00390.1.am.mkhc, Zpz_sc00516.1.g00110.1.am.mk, Zpz_sc00517.1.g00370.1.sm.mk, Zpz_sc00523.1.g00060.1.sm.mk, Zpz_sc00523.1.g00090.1.sm.mkhc, Zpz_sc00524.1.g00120.1.am.mk, Zpz_sc00526.1.g00250.1.am.mk, Zpz_sc00527.1.g00440.1.am.mk, Zpz_sc00536.1.g00050.1.sm.mk, Zpz_sc00536.1.g00060.1.sm.mkhc, Zpz_sc00539.1.g00240.1.sm.mk, Zpz_sc00559.1.g00260.1.sm.mkhc, Zpz_sc00561.1.g00090.1.am.mk, Zpz_sc00562.1.g00290.1.am.mk, Zpz_sc00567.1.g00090.1.sm.mk, Zpz_sc00567.1.g00180.1.am.mk, Zpz_sc00579.1.g00130.1.sm.mkhc, Zpz_sc00582.1.g00070.1.sm.mk,
Zpz_sc00584.1.g00350.1.am.mk, Zpz_sc00586.1.g00370.1.sm.mkhc, Zpz_sc00594.1.g00110.1.am.mk, Zpz_sc00597.1.g00070.1.sm.mk, Zpz_sc00605.1.g00110.1.am.mk, Zpz_sc00611.1.g00010.1.am.mk, Zpz_sc00627.1.g00210.1.sm.mk, Zpz_sc00628.1.g00090.1.sm.mk, Zpz_sc00629.1.g00060.1.am.mk, Zpz_sc00632.1.g00170.1.am.mk, Zpz_sc00632.1.g00370.1.am.mk, Zpz_sc00636.1.g00300.1.sm.mk, Zpz_sc00644.1.g00140.1.sm.mk, Zpz_sc00644.1.g00150.1.sm.mk, Zpz_sc00645.1.g00030.1.sm.mk, Zpz_sc00649.1.g00070.1.sm.mkhc, Zpz_sc00652.1.g00210.1.sm.mkhc, Zpz_sc00653.1.g00140.1.sm.mk, Zpz_sc00657.1.g00210.1.sm.mkhc, Zpz_sc00657.1.g00220.1.am.mkhc, Zpz_sc00665.1.g00220.1.am.mkhc, Zpz_sc00670.1.g00220.1.am.mk, Zpz_sc00676.1.g00240.1.am.mk, Zpz_sc00697.1.g00340.1.am.mkhc, Zpz_sc00704.1.g00090.1.am.mk,
Zpz_sc00709.1.g00210.1.am.mk, Zpz_sc00725.1.g00100.1.am.mk, Zpz_sc00738.1.g00190.1.am.mk, Zpz_sc00745.1.g00220.1.sm.mk, Zpz_sc00746.1.g00210.1.sm.mkhc, Zpz_sc00747.1.g00070.1.sm.mk, Zpz_sc00764.1.g00210.1.sm.mkhc, Zpz_sc00764.1.g00220.1.sm.mkhc, Zpz_sc00767.1.g00090.1.am.mk, Zpz_sc00778.1.g00050.1.sm.mk, Zpz_sc00794.1.g00170.1.sm.mkhc, Zpz_sc00798.1.g00010.1.am.mk, Zpz_sc00800.1.g00210.1.sm.mkhc, Zpz_sc00835.1.g00110.1.am.mk, Zpz_sc00840.1.g00110.1.am.mk, Zpz_sc00851.1.g00210.1.sm.mk, Zpz_sc00856.1.g00320.1.am.mk, Zpz_sc00867.1.g00050.1.sm.mk, Zpz_sc00869.1.g00060.1.am.mk, Zpz_sc00870.1.g00110.1.am.mk, Zpz_sc00875.1.g00050.1.am.mk, Zpz_sc00896.1.g00010.1.am.mk, Zpz_sc00901.1.g00060.1.sm.mkhc, Zpz_sc00903.1.g00010.1.am.mk, Zpz_sc00905.1.g00050.1.sm.mk,
Zpz_sc00912.1.g00070.1.sm.mkhc, Zpz_sc00912.1.g00200.1.sm.mk, Zpz_sc00912.1.g00210.1.sm.mkhc, Zpz_sc00915.1.g00170.1.am.mk, Zpz_sc00952.1.g00100.1.am.mk, Zpz_sc00952.1.g00110.1.am.mk, Zpz_sc00989.1.g00040.1.sm.mk, Zpz_sc00994.1.g00110.1.am.mk, Zpz_sc00997.1.g00050.1.am.mk, Zpz_sc00998.1.g00200.1.am.mk, Zpz_sc00999.1.g00200.1.sm.mkhc, Zpz_sc00999.1.g00260.1.am.mk, Zpz_sc01003.1.g00280.1.am.mkhc, Zpz_sc01008.1.g00200.1.am.mk, Zpz_sc01026.1.g00060.1.sm.mk, Zpz_sc01039.1.g00110.1.sm.mk, Zpz_sc01047.1.g00120.1.am.mk, Zpz_sc01048.1.g00150.1.sm.mkhc, Zpz_sc01056.1.g00080.1.am.mkhc, Zpz_sc01065.1.g00140.1.am.mk, Zpz_sc01072.1.g00110.1.sm.mk, Zpz_sc01096.1.g00010.1.am.mk, Zpz_sc01108.1.g00080.1.sm.mk, Zpz_sc01116.1.g00030.1.am.mk, Zpz_sc01126.1.g00060.1.am.mk,
Zpz_sc01126.1.g00070.1.sm.mkhc, Zpz_sc01145.1.g00050.1.am.mk, Zpz_sc01148.1.g00070.1.sm.mk, Zpz_sc01151.1.g00020.1.sm.mkhc, Zpz_sc01153.1.g00110.1.am.mk, Zpz_sc01156.1.g00050.1.sm.mkhc, Zpz_sc01165.1.g00210.1.sm.mk, Zpz_sc01166.1.g00010.1.sm.mk, Zpz_sc01167.1.g00150.1.am.mk, Zpz_sc01193.1.g00030.1.am.mk, Zpz_sc01208.1.g00110.1.sm.mk, Zpz_sc01212.1.g00170.1.sm.mkhc, Zpz_sc01235.1.g00040.1.sm.mkhc, Zpz_sc01265.1.g00090.1.sm.mk, Zpz_sc01271.1.g00150.1.sm.mk, Zpz_sc01275.1.g00150.1.am.mk, Zpz_sc01290.1.g00050.1.sm.mkhc, Zpz_sc01292.1.g00150.1.am.mk, Zpz_sc01301.1.g00010.1.am.mk, Zpz_sc01325.1.g00190.1.am.mk, Zpz_sc01327.1.g00110.1.sm.mkhc, Zpz_sc01335.1.g00160.1.am.mk, Zpz_sc01350.1.g00020.1.am.mk, Zpz_sc01371.1.g00050.1.am.mk, Zpz_sc01401.1.g00100.1.sm.mkhc,
Zpz_sc01431.1.g00180.1.am.mk, Zpz_sc01452.1.g00020.1.am.mk, Zpz_sc01461.1.g00030.1.am.mk, Zpz_sc01461.1.g00040.1.sm.mk, Zpz_sc01463.1.g00110.1.am.mk, Zpz_sc01463.1.g00120.1.am.mk, Zpz_sc01481.1.g00070.1.sm.mk, Zpz_sc01485.1.g00090.1.sm.mk, Zpz_sc01506.1.g00080.1.sm.mkhc, Zpz_sc01528.1.g00030.1.sm.mk, Zpz_sc01547.1.g00020.1.sm.mkhc, Zpz_sc01547.1.g00130.1.am.mk, Zpz_sc01561.1.g00040.1.sm.mk, Zpz_sc01568.1.g00050.1.sm.mk, Zpz_sc01568.1.g00070.1.sm.mkhc, Zpz_sc01576.1.g00130.1.am.mk, Zpz_sc01576.1.g00140.1.sm.mkhc, Zpz_sc01598.1.g00090.1.sm.mkhc, Zpz_sc01602.1.g00090.1.sm.mkhc, Zpz_sc01610.1.g00250.1.sm.mk, Zpz_sc01610.1.g00260.1.am.mk, Zpz_sc01611.1.g00080.1.sm.mk, Zpz_sc01647.1.g00120.1.sm.mkhc, Zpz_sc01650.1.g00020.1.sm.mkhc, Zpz_sc01652.1.g00130.1.sm.mkhc,
Zpz_sc01679.1.g00030.1.am.mk, Zpz_sc01696.1.g00100.1.am.mk, Zpz_sc01696.1.g00140.1.am.mk, Zpz_sc01696.1.g00210.1.sm.mkhc, Zpz_sc01698.1.g00050.1.sm.mkhc, Zpz_sc01703.1.g00050.1.sm.mkhc, Zpz_sc01707.1.g00150.1.am.mkhc, Zpz_sc01710.1.g00140.1.sm.mkhc, Zpz_sc01711.1.g00110.1.sm.mk, Zpz_sc01712.1.g00080.1.sm.mkhc, Zpz_sc01723.1.g00040.1.am.mk, Zpz_sc01730.1.g00030.1.am.mk, Zpz_sc01731.1.g00070.1.am.mk, Zpz_sc01741.1.g00100.1.sm.mkhc, Zpz_sc01760.1.g00080.1.am.mk, Zpz_sc01761.1.g00070.1.sm.mk, Zpz_sc01770.1.g00080.1.am.mk, Zpz_sc01776.1.g00110.1.am.mkhc, Zpz_sc01812.1.g00050.1.am.mk, Zpz_sc01819.1.g00100.1.sm.mkhc, Zpz_sc01829.1.g00040.1.am.mk, Zpz_sc01835.1.g00010.1.am.mk, Zpz_sc01838.1.g00030.1.am.mk, Zpz_sc01847.1.g00030.1.sm.mkhc, Zpz_sc01857.1.g00120.1.sm.mk,
Zpz_sc01859.1.g00060.1.am.mkhc, Zpz_sc01860.1.g00050.1.sm.mk, Zpz_sc01860.1.g00070.1.sm.mk, Zpz_sc01871.1.g00110.1.sm.mkhc, Zpz_sc01871.1.g00120.1.sm.mkhc, Zpz_sc01892.1.g00070.1.am.mk, Zpz_sc01899.1.g00020.1.am.mk, Zpz_sc01911.1.g00030.1.am.mk, Zpz_sc01914.1.g00020.1.am.mk, Zpz_sc01930.1.g00080.1.am.mk, Zpz_sc01932.1.g00010.1.sm.mk, Zpz_sc01939.1.g00150.1.sm.mkhc, Zpz_sc01939.1.g00160.1.sm.mk, Zpz_sc01948.1.g00060.1.sm.mkhc, Zpz_sc01948.1.g00070.1.sm.mk, Zpz_sc01954.1.g00070.1.am.mkhc, Zpz_sc01990.1.g00010.1.am.mk, Zpz_sc02010.1.g00080.1.am.mk, Zpz_sc02012.1.g00010.1.sm.mk, Zpz_sc02041.1.g00080.1.am.mk, Zpz_sc02075.1.g00100.1.am.mk, Zpz_sc02100.1.g00070.1.sm.mkhc, Zpz_sc02101.1.g00040.1.am.mk, Zpz_sc02106.1.g00080.1.sm.mkhc, Zpz_sc02131.1.g00130.1.sm.mkhc,
Zpz_sc02155.1.g00130.1.sm.mk, Zpz_sc02168.1.g00010.1.am.mk, Zpz_sc02168.1.g00020.1.am.mk, Zpz_sc02184.1.g00010.1.am.mk, Zpz_sc02195.1.g00140.1.am.mk, Zpz_sc02218.1.g00150.1.sm.mk, Zpz_sc02229.1.g00090.1.am.mk, Zpz_sc02236.1.g00090.1.am.mk, Zpz_sc02242.1.g00110.1.sm.mk, Zpz_sc02243.1.g00160.1.sm.mk, Zpz_sc02253.1.g00050.1.am.mk, Zpz_sc02269.1.g00080.1.am.mk, Zpz_sc02273.1.g00070.1.am.mk, Zpz_sc02312.1.g00080.1.sm.mkhc, Zpz_sc02339.1.g00120.1.am.mk, Zpz_sc02352.1.g00080.1.sm.mkhc, Zpz_sc02359.1.g00080.1.sm.mk, Zpz_sc02362.1.g00130.1.sm.mk, Zpz_sc02395.1.g00160.1.am.mk, Zpz_sc02405.1.g00050.1.sm.mkhc, Zpz_sc02407.1.g00130.1.am.mk, Zpz_sc02440.1.g00030.1.sm.mkhc, Zpz_sc02446.1.g00090.1.am.mk, Zpz_sc02446.1.g00100.1.sm.mk, Zpz_sc02469.1.g00030.1.sm.mk,
Zpz_sc02481.1.g00110.1.sm.mk, Zpz_sc02500.1.g00040.1.am.mk, Zpz_sc02506.1.g00080.1.sm.mkhc, Zpz_sc02540.1.g00080.1.am.mk, Zpz_sc02549.1.g00110.1.sm.mk, Zpz_sc02555.1.g00070.1.am.mk, Zpz_sc02599.1.g00030.1.am.mk, Zpz_sc02616.1.g00020.1.am.mk, Zpz_sc02618.1.g00050.1.am.mk, Zpz_sc02620.1.g00020.1.sm.mkhc, Zpz_sc02641.1.g00050.1.am.mk, Zpz_sc02641.1.g00060.1.am.mk, Zpz_sc02648.1.g00070.1.am.mk, Zpz_sc02666.1.g00040.1.am.mk, Zpz_sc02666.1.g00050.1.am.mk, Zpz_sc02677.1.g00040.1.sm.mk, Zpz_sc02679.1.g00010.1.am.mk, Zpz_sc02679.1.g00060.1.am.mk, Zpz_sc02699.1.g00080.1.am.mk, Zpz_sc02711.1.g00030.1.am.mk, Zpz_sc02711.1.g00040.1.sm.mkhc, Zpz_sc02718.1.g00060.1.am.mkhc, Zpz_sc02719.1.g00030.1.sm.mk, Zpz_sc02727.1.g00010.1.am.mk, Zpz_sc02786.1.g00020.1.am.mkhc,
Zpz_sc02820.1.g00010.1.am.mk, Zpz_sc02841.1.g00010.1.am.mk, Zpz_sc02841.1.g00020.1.am.mk, Zpz_sc02842.1.g00050.1.am.mk, Zpz_sc02863.1.g00070.1.am.mk, Zpz_sc02866.1.g00080.1.am.mk, Zpz_sc02874.1.g00040.1.sm.mk, Zpz_sc02954.1.g00100.1.sm.mkhc, Zpz_sc02957.1.g00010.1.am.mk, Zpz_sc02970.1.g00080.1.sm.mk, Zpz_sc02980.1.g00040.1.am.mk, Zpz_sc02996.1.g00080.1.am.mk, Zpz_sc02996.1.g00090.1.am.mk, Zpz_sc03004.1.g00090.1.am.mk, Zpz_sc03013.1.g00090.1.sm.mkhc, Zpz_sc03041.1.g00020.1.sm.mkhc, Zpz_sc03069.1.g00050.1.am.mk, Zpz_sc03069.1.g00080.1.am.mk, Zpz_sc03075.1.g00020.1.sm.mkhc, Zpz_sc03080.1.g00070.1.sm.mkhc, Zpz_sc03098.1.g00020.1.es.mkhc, Zpz_sc03112.1.g00110.1.am.mk, Zpz_sc03125.1.g00050.1.sm.mkhc, Zpz_sc03174.1.g00080.1.sm.mk, Zpz_sc03209.1.g00010.1.am.mk,
Zpz_sc03221.1.g00040.1.am.mk, Zpz_sc03239.1.g00040.1.am.mk, Zpz_sc03264.1.g00030.1.sm.mk, Zpz_sc03333.1.g00070.1.sm.mkhc, Zpz_sc03337.1.g00070.1.sm.mk, Zpz_sc03351.1.g00020.1.am.mk, Zpz_sc03421.1.g00010.1.am.mk, Zpz_sc03425.1.g00010.1.am.mk, Zpz_sc03468.1.g00040.1.am.mk, Zpz_sc03481.1.g00030.1.sm.mkhc, Zpz_sc03523.1.g00050.1.sm.mkhc, Zpz_sc03555.1.g00040.1.sm.mk, Zpz_sc03591.1.g00030.1.sm.mk, Zpz_sc03628.1.g00030.1.am.mkhc, Zpz_sc03637.1.g00030.1.am.mk, Zpz_sc03668.1.g00010.1.am.mk, Zpz_sc03668.1.g00020.1.am.mk, Zpz_sc03698.1.g00080.1.am.mk, Zpz_sc03702.1.g00050.1.am.mk, Zpz_sc03753.1.g00040.1.am.mk, Zpz_sc03792.1.g00040.1.sm.mk, Zpz_sc03803.1.g00010.1.am.mk, Zpz_sc03823.1.g00040.1.sm.mk, Zpz_sc03827.1.g00010.1.am.mk, Zpz_sc03828.1.g00020.1.am.mk,
Zpz_sc04059.1.g00040.1.am.mk, Zpz_sc04158.1.g00050.1.am.mk, Zpz_sc04171.1.g00030.1.sm.mk, Zpz_sc04271.1.g00040.1.am.mk, Zpz_sc04302.1.g00010.1.am.mk, Zpz_sc04306.1.g00010.1.am.mk, Zpz_sc04568.1.g00020.1.am.mk, Zpz_sc04568.1.g00030.1.am.mk, Zpz_sc04588.1.g00020.1.am.mkhc, Zpz_sc04600.1.g00020.1.am.mk, Zpz_sc04681.1.g00050.1.am.mk, Zpz_sc04804.1.g00010.1.am.mk, Zpz_sc04885.1.g00010.1.am.mk, Zpz_sc04905.1.g00050.1.am.mk, Zpz_sc04924.1.g00010.1.sm.mkhc, Zpz_sc04992.1.g00010.1.am.mk, Zpz_sc05000.1.g00020.1.sm.mk, Zpz_sc05115.1.g00050.1.am.mk, Zpz_sc05170.1.g00050.1.am.mk, Zpz_sc05170.1.g00060.1.sm.mk, Zpz_sc05580.1.g00040.1.am.mk, Zpz_sc05654.1.g00020.1.am.mk, Zpz_sc05714.1.g00010.1.am.mk, Zpz_sc05714.1.g00020.1.am.mk, Zpz_sc06065.1.g00010.1.am.mk,
Zpz_sc06098.1.g00010.1.sm.mk, Zpz_sc06376.1.g00010.1.sm.mk, Zpz_sc07218.1.g00010.1.am.mk, Zpz_sc09295.1.g00010.1.am.mk, Zpz_sc09503.1.g00010.1.am.mk, Zpz_sc10102.1.g00010.1.am.mk, Zpz_sc10201.1.g00010.1.am.mk, Zpz_sc10323.1.g00010.1.am.mk
